Nucleotide interconversion in Raoultella ornithinolytica 10 5246
Subsystem of AGORA2 Raoultella ornithinolytica 10 5246, a genome-scale metabolic model of Raoultella ornithinolytica 10 5246, version 2.01. It holds 77 reactions and 51 genes.

- 2,3-cyclic UMP(1-) + Water → 3-UMP(2-) + proton in the cytosol. 2,3-Cyclic UMP 3-nucleotidohydrolase (EC 3.1.4.16), encoded by HMPREF9690_RS24240.
- 2,3-Cyclic CMP + Water → 3-cmp + proton in the cytosol. 2,3-Cyclic CMP 3-nucleotidohydrolase (EC 3.1.4.16), encoded by HMPREF9690_RS24240.
- 2,3-Cyclic AMP + Water → 3-AMP(2-) + proton in the cytosol. 2,3-Cyclic AMP 3-nucleotidohydrolase (EC 3.1.4.16), encoded by HMPREF9690_RS24240.
- 2,3-Cyclic GMP + Water → 3-GMP + proton in the cytosol. 2,3-Cyclic GMP 3-nucleotidohydrolase (EC 3.1.4.16), encoded by HMPREF9690_RS24240.
- AMP + ATP ⇌ 2 ADP in the cytosol. Adenylate Kinase (EC 2.7.4.3), encoded by 883121.3.1033_17.peg.
- AMP + triphosphate(5-) ⇌ ADP + Diphosphate in the cytosol. adenylate kinase (Inorganic triphosphate) (EC 2.7.4.3), encoded by HMPREF9690_RS20800.
- AMP + GTP ⇌ ADP + GDP in the cytosol. Adentylate Kinase (GTP) (EC 2.7.4.10, 2.7.4.4), encoded by 883121.3.1033_17.peg.
- ATP → 3,5-cyclic AMP(1-) + Diphosphate in the cytosol. Adenylate Cyclase (EC 4.6.1.1), encoded by (HMPREF9690_RS01285 or HMPREF9690_RS05365) or (HMPREF9690_RS05365 or HMPREF9690_RS01285).
- ADPribose + Water → AMP + 2 proton + alpha-D-Ribose 5-phosphate in the cytosol. ADPribose Diphosphatase (EC 3.6.1.13), encoded by HMPREF9690_RS05420 or HMPREF9690_RS02560.
- AMP + Water → Adenine + alpha-D-Ribose 5-phosphate in the cytosol. AMP nucleosidase (EC 3.2.2.4), encoded by HMPREF9690_RS10700.
- Adenine + Water + proton → Hypoxanthine + Ammonium in the cytosol. adenine deaminase (EC 3.5.4.2), encoded by HMPREF9690_RS10030.
- Water + Hypoxanthine + Nicotinamide adenine dinucleotide → proton + Nicotinamide adenine dinucleotide - reduced + Xanthine in the cytosol. hypoxanthine dehydrogenase (EC 1.17.1.4), encoded by HMPREF9690_RS13310 or HMPREF9690_RS13315.
- hydrogenphosphate + xanthosine ⇌ alpha-D-Ribose 1-phosphate + Xanthine in the cytosol. Purine-Nucleoside Phosphorylase (Xanthosine) (EC 2.4.2.-, 2.4.2.1), encoded by HMPREF9690_RS23170 or HMPREF9690_RS16900.
- Adenosine + hydrogenphosphate ⇌ Adenine + alpha-D-Ribose 1-phosphate in the cytosol. Purine-Nucleoside Phosphorylase (Adenosine) (EC 2.4.2.1), encoded by HMPREF9690_RS16900 or HMPREF9690_RS23170.
- P(1),P(4)-bis(5-adenosyl) tetraphosphate(4-) + Water → 2 ADP + 2 proton in the cytosol. Ap4A hydrolase (EC 3.6.1.41), encoded by HMPREF9690_RS22885.
- Water + adenosine 3,5-bismonophosphate(4-) → AMP + hydrogenphosphate in the cytosol. 3, 5-Bisphosphate Nucleotidase (EC 3.1.3.7, 3.1.3.97), encoded by HMPREF9690_RS24235.
- ATP + Cytidine → ADP + CMP + proton in the cytosol. ATPcytidine 5-Phosphotransferase (EC 2.7.1.213, 2.7.1.48), encoded by HMPREF9690_RS10265.
- Cytidine + GTP → CMP + GDP + proton in the cytosol. cytidine kinase (GTP) (EC 2.7.1.213, 2.7.1.48), encoded by HMPREF9690_RS10265.
- ATP + CMP ⇌ ADP + CDP in the cytosol. Cytidylate Kinase (CMP) (EC 2.7.4.14, 2.7.4.25), encoded by HMPREF9690_RS18315.
- AMP + CTP ⇌ ADP + CDP in the cytosol. adenylate kinase (CTP), encoded by 883121.3.1033_17.peg.
- ATP + CDP ⇌ ADP + CTP in the cytosol. Nucleoside-Diphosphate Kinase (ATP:CDP) (EC 2.7.4.6), encoded by HMPREF9690_RS08290.
- CTP + Water + proton → Ammonium + UTP in the cytosol. dCTP deaminase (EC 3.5.4.13), encoded by HMPREF9690_RS10270.
- ATP + Ammonium + UTP → ADP + CTP + 2 proton + hydrogenphosphate in the cytosol. CTP Synthase (NH3) (EC 6.3.4.2), encoded by HMPREF9690_RS06955 or HMPREF9690_RS16895.
- CTP + Reduced thioredoxin → dCTP + Water + Oxidized thioredoxin in the cytosol. ribonucleoside-triphosphate reductase (CTP) (EC 1.17.4.2), encoded by HMPREF9690_RS24065.
- AMP + dCTP ⇌ ADP + dCDP in the cytosol. adenylate kinase (dCTP), encoded by 883121.3.1033_17.peg.
- ATP + dCMP ⇌ ADP + dCDP in the cytosol. Cytidylate Kinase (dCMP) (EC 2.7.4.13, 2.7.4.14, 2.7.4.25), encoded by HMPREF9690_RS18315.
- ATP + dCDP ⇌ ADP + dCTP in the cytosol. Nucleoside-Diphosphate Kinase (ATP:dCDP) (EC 2.7.4.6), encoded by HMPREF9690_RS08290.
- dCTP + Water + proton → dUTP + Ammonium in the cytosol. dCTP deaminase (EC 3.5.4.13), encoded by HMPREF9690_RS10270.
- AMP + dUTP ⇌ ADP + dUDP in the cytosol. adenylate kinase (dUTP), encoded by 883121.3.1033_17.peg.
- ATP + dUDP ⇌ ADP + dUTP in the cytosol. Nucleoside-Diphosphate Kinase (ATP:dUDP) (EC 2.7.4.6), encoded by HMPREF9690_RS08290.
- Cytidine + UTP → CMP + proton + UDP in the cytosol. UTPcytidine 5-phosphotransferase (EC 2.7.1.48), encoded by HMPREF9690_RS10265.
- ATP + UDP ⇌ ADP + UTP in the cytosol. Nucleoside-Diphosphate Kinase (ATP:UDP) (EC 2.7.4.6), encoded by 883121.3.3651_16.peg.
- Reduced thioredoxin + UTP → dUTP + Water + Oxidized thioredoxin in the cytosol. ribonucleoside-triphosphate reductase (UTP) (EC 1.17.4.2), encoded by HMPREF9690_RS24065.
- AMP + UTP ⇌ ADP + UDP in the cytosol. Uridine triphosphate:AMP phosphotransferase (EC 2.7.4.10), encoded by 883121.3.1033_17.peg.
- CDP + Reduced thioredoxin → dCDP + Water + Oxidized thioredoxin in the cytosol. Ribonucleoside-Diphosphate Reductase (CDP) (EC 1.17.4.1), encoded by HMPREF9690_RS09560 or (HMPREF9690_RS07480 and HMPREF9690_RS07490 and HMPREF9690_RS07485) or HMPREF9690_RS09565.
- ATP + dGMP ⇌ ADP + dGDP in the cytosol. Deoxyguanylate Kinase (dGMP:ATP) (EC 2.7.4.12, 2.7.4.13, 2.7.4.8), encoded by HMPREF9690_RS02705 or HMPREF9690_RS25165.
- AMP + dGTP ⇌ ADP + dGDP in the cytosol. adenylate kinase (dGTP), encoded by 883121.3.1033_17.peg.
- ATP + dGDP ⇌ ADP + dGTP in the cytosol. Nucleoside-Diphosphate Kinase (ATP:dGDP) (EC 2.7.4.6), encoded by HMPREF9690_RS08290.
- ATP + Deoxyuridine → ADP + dUMP + proton in the cytosol. Deoxyuridine Kinase (ATP:Deoxyuridine) (EC 2.7.1.145, 2.7.1.21), encoded by HMPREF9690_RS12525.
- dUMP + 5,10-Methylenetetrahydrofolate → 7,8-Dihydrofolate + dTMP in the cytosol. Thymidylate Synthase (EC 2.1.1.45), encoded by 883121.3.3987_20.peg.
- ATP + dTMP → ADP + dTDP in the cytosol. DTMP Kinase (EC 2.7.4.12, 2.7.4.13, 2.7.4.9), encoded by HMPREF9690_RS17295.
- AMP + dTTP ⇌ ADP + dTDP in the cytosol. adenylate kinase (dTTP), encoded by 883121.3.1033_17.peg.
- ATP + dTDP ⇌ ADP + dTTP in the cytosol. Nucleoside-Diphosphate Kinase (ATP:dTDP) (EC 2.7.4.6), encoded by HMPREF9690_RS08290.
- Deoxyuridine + hydrogenphosphate ⇌ 2-Deoxy-D-ribose 1-phosphate + uracil in the cytosol. Deoxyuridine Phosphorylase (EC 2.4.2.1, 2.4.2.2, 2.4.2.3, 2.4.2.4), encoded by HMPREF9690_RS23170 or HMPREF9690_RS16900.
- Guanosine 3-diphosphate 5-triphosphate + Water → proton + hydrogenphosphate + Guanosine 3,5-bis(diphosphate) in the cytosol. guanosine-5-triphosphate,3-diphosphate diphosphatase (EC 3.6.1.40), encoded by HMPREF9690_RS01415.
- Water + Guanosine 3,5-bis(diphosphate) → GDP + Diphosphate in the cytosol. guanosine-3,5-bis(diphosphate) 3-diphosphatase (EC 3.1.7.2), encoded by HMPREF9690_RS02695 or HMPREF9690_RS06945.
- Water + Inosine → Hypoxanthine + D-ribose in the cytosol. Inosine hydrolase (EC 3.2.2.8), encoded by HMPREF9690_RS23005 or HMPREF9690_RS20750 or HMPREF9690_RS15560.
- ATP + GDP ⇌ ADP + GTP in the cytosol. Nucleoside-Diphosphate Kinase (ATP:GDP) (EC 2.7.4.6), encoded by HMPREF9690_RS08290.
- dAMP(2-) + Water → 2-deoxyadenosine + hydrogenphosphate in the cytosol. 5-Nucleotidase (dAMP) (EC 3.1.3.5, 3.1.3.89), encoded by HMPREF9690_RS20775.
- 2-deoxyadenosine + Water + proton → Deoxyinosine + Ammonium in the cytosol. Deoxyadenosine Deaminase (EC 3.5.4.4), encoded by HMPREF9690_RS13705.
- AMP + Water → Adenosine + hydrogenphosphate in the cytosol. 5-Nucleotidase (AMP) (EC 3.1.3.5), encoded by HMPREF9690_RS20775.
- dGMP + Water → Deoxyguanosine + hydrogenphosphate in the cytosol. 5-Nucleotidase (dGMP) (EC 3.1.3.5, 3.1.3.89), encoded by HMPREF9690_RS20775.
- ADP + Reduced thioredoxin → dADP + Water + Oxidized thioredoxin in the cytosol. Ribonucleoside-Diphosphate Reductase (ADP) (EC 1.17.4.1), encoded by HMPREF9690_RS09560 or (HMPREF9690_RS07480 and HMPREF9690_RS07485 and HMPREF9690_RS07490) or HMPREF9690_RS09565.
- AMP + dATP ⇌ ADP + dADP in the cytosol. adenylate kinase (dATP), encoded by 883121.3.1033_17.peg.
- dATP + GMP ⇌ dADP + GDP in the cytosol. guanylate kinase (GMPdATP) (EC 2.7.4.8), encoded by HMPREF9690_RS02705 or HMPREF9690_RS25165.
- ATP + dADP ⇌ ADP + dATP in the cytosol. Nucleoside-Diphosphate Kinase (ATP:dADP) (EC 2.7.4.6), encoded by HMPREF9690_RS08290.
- ATP + dAMP(2-) ⇌ ADP + dADP in the cytosol. ATP:AMP Phosphotransferase Ec:2.7.4.11, encoded by HMPREF9690_RS20800.
- GDP + Reduced thioredoxin → dGDP + Water + Oxidized thioredoxin in the cytosol. Ribonucleoside-Diphosphate Reductase (GDP) (EC 1.17.4.1), encoded by HMPREF9690_RS09560 or (HMPREF9690_RS07480 and HMPREF9690_RS07490 and HMPREF9690_RS07485) or HMPREF9690_RS09565.
- Reduced thioredoxin + UDP → dUDP + Water + Oxidized thioredoxin in the cytosol. Ribonucleoside-Diphosphate Reductase (UDP) (EC 1.17.4.1), encoded by HMPREF9690_RS09560 or (HMPREF9690_RS07490 and HMPREF9690_RS07485 and HMPREF9690_RS07480) or HMPREF9690_RS09565.
- ATP + Reduced thioredoxin → dATP + Water + Oxidized thioredoxin in the cytosol. ribonucleoside-triphosphate reductase (ATP) (EC 1.17.4.2), encoded by HMPREF9690_RS24065.
- GTP + Reduced thioredoxin → dGTP + Water + Oxidized thioredoxin in the cytosol. ribonucleoside-triphosphate reductase (GTP) (EC 1.17.4.2), encoded by HMPREF9690_RS24065.
- ATP + proton + sulfate → 5-adenylyl sulfate(2-) + Diphosphate in the cytosol. Sulfate Adenylyltransferase (EC 2.7.7.4), encoded by 883121.3.3911_9.peg or 883121.3.3912_10.peg.
- 5-adenylyl sulfate(2-) + ATP → ADP + proton + Phosphoadenosine phosphosulfate in the cytosol. Adenylyl-Sulfate Kinase (EC 2.7.1.25), encoded by 883121.3.3910.peg.
- ATP + Thymidine → ADP + dTMP + proton in the cytosol. Thymidine Kinase (ATP:Thymidine) (EC 2.7.1.145, 2.7.1.21), encoded by HMPREF9690_RS12525.
- ATP + UMP → ADP + UDP in the cytosol. uridylate kinase (UMP) (EC 2.7.4.22), encoded by 883121.3.770_15.peg.
- L-aspartate + GTP + IMP → N6-(1,2-Dicarboxyethyl)-AMP + GDP + 2 proton + hydrogenphosphate in the cytosol. Adenylosuccinate Synthase (EC 6.3.4.4), encoded by 883121.3.296.peg.
- Cytidine + ITP(3-) → CMP + proton + IDP(3-) in the cytosol. ITPcytidine 5-phosphotransferase (EC 2.7.4.14), encoded by HMPREF9690_RS18315.
- ATP + IDP(3-) ⇌ ADP + ITP(3-) in the cytosol. Nucleoside-Diphosphate Kinase (ATP:IDP) (EC 2.7.4.6), encoded by HMPREF9690_RS08290.
- ATP + GMP ⇌ ADP + GDP in the cytosol. Guanylate Kinase (GMP:ATP) (EC 2.7.4.8), encoded by HMPREF9690_RS02705 or HMPREF9690_RS25165.
- GMP + 2 proton + Nicotinamide adenine dinucleotide phosphate - reduced → IMP + Nicotinamide adenine dinucleotide phosphate + Ammonium in the cytosol. GMP Reductase (EC 1.7.1.7), encoded by 883121.3.672.peg.
- Water + IMP + Nicotinamide adenine dinucleotide → proton + Nicotinamide adenine dinucleotide - reduced + Xanthosine 5-phosphate in the cytosol. IMP Dehydrogenase (EC 1.1.1.205), encoded by 883121.3.2244_19.peg or 883121.3.3618_19.peg.
- ATP + L-glutamine + Water + Xanthosine 5-phosphate → AMP + L-glutamate + GMP + 2 proton + Diphosphate in the cytosol. GMP Synthase (EC 6.3.5.2), encoded by 883121.3.3619_17.peg.
- GMP + Water → Guanosine + hydrogenphosphate in the cytosol. 5-Nucleotidase (GMP) (EC 3.1.3.5), encoded by HMPREF9690_RS20775.
- Guanosine + Water → Guanine + D-ribose in the cytosol. Guanosine ribohydrolase (EC 3.2.2.1), encoded by HMPREF9690_RS15560 or HMPREF9690_RS23005 or HMPREF9690_RS20750.
- ATP + Guanosine → ADP + GMP + proton in the cytosol. guanosine kinase (EC 2.7.1.73), encoded by HMPREF9690_RS20790.
- Water + Xanthosine 5-phosphate → hydrogenphosphate + xanthosine in the cytosol. 5-Nucleotidase (XMP) (EC 3.1.3.5), encoded by HMPREF9690_RS20775.
- Water + xanthosine → D-ribose + Xanthine in the cytosol. Xanthosine hydrolase (EC 3.2.2.8), encoded by HMPREF9690_RS20750 or HMPREF9690_RS23005 or HMPREF9690_RS15560.